Organism: Lobosporangium transversale. Proteins placed by automatic annotation (unreviewed entries).

Sub-pathway: acetoacetyl-CoA from succinyl-CoA
Step 1 of 1: 3-oxoacid CoA-transferase (EC 2.8.3.5). Genes: BCR41DRAFT_382581 (A0A1Y2FXA4), BCR41DRAFT_322099 (A0A1Y2GPK3)
  a 3-oxo acid + succinyl-CoA = a 3-oxoacyl-CoA + succinate [RHEA:24564]

Pathway: succinyl-CoA degradation (ketone metabolism) in Lobosporangium transversale.
